Riboflavin biosynthesis in Alicycliphilus denitrificans K601

Class: Cofactor biosynthesis. Proteins placed by automatic annotation (unreviewed entries).

Sub-pathway: 2-hydroxy-3-oxobutyl phosphate from D-ribulose 5-phosphate
Step 1 of 1: 3,4-dihydroxy-2-butanone-4-phosphate synthase (EC 4.1.99.12). Genes: ribB (Alide2_2258, F4GAI7)
  D-ribulose 5-phosphate = (2S)-2-hydroxy-3-oxobutyl phosphate + formate + H(+) [RHEA:18457]

Sub-pathway: 5-amino-6-(D-ribitylamino)uracil from GTP
Step 2 of 4: diaminohydroxyphosphoribosylaminopyrimidine deaminase (EC 3.5.4.26); 5-amino-6-(5-phosphoribosylamino)uracil reductase (EC 1.1.1.193). Genes: Alide2_1194 (F4GC24)
  2,5-diamino-6-hydroxy-4-(5-phosphoribosylamino)-pyrimidine + H2O + H(+) = 5-amino-6-(5-phospho-D-ribosylamino)uracil + NH4(+) [RHEA:21868]
  5-amino-6-(5-phospho-D-ribitylamino)uracil + NADP(+) = 5-amino-6-(5-phospho-D-ribosylamino)uracil + NADPH + H(+) [RHEA:17845]

Sub-pathway: riboflavin from 2-hydroxy-3-oxobutyl phosphate and 5-amino-6-(D-ribitylamino)uracil
Step 1 of 2: 6,7-dimethyl-8-ribityllumazine synthase (EC 2.5.1.78). Genes: ribH (Alide2_2257, F4GAI6)
  (2S)-2-hydroxy-3-oxobutyl phosphate + 5-amino-6-(D-ribitylamino)uracil = 6,7-dimethyl-8-(1-D-ribityl)lumazine + phosphate + 2 H2O + H(+) [RHEA:26152]
